UDP-N-acetyl-alpha-D-glucosamine biosynthesis in Homarus americanus

Class: Nucleotide-sugar biosynthesis. Proteins placed by automatic annotation (unreviewed entries).

Sub-pathway: N-acetyl-alpha-D-glucosamine 1-phosphate from alpha-D-glucosamine 6-phosphate (route I)
Step 1 of 2: glucosamine-phosphate N-acetyltransferase (EC 2.3.1.4). Genes: Gnpnat-L (Hamer_G018373, A0A8J5MXV2)
  D-glucosamine 6-phosphate + acetyl-CoA = N-acetyl-D-glucosamine 6-phosphate + CoA + H(+) [RHEA:10292]
Step 2 of 2: phosphoacetylglucosamine mutase (EC 5.4.2.3). Genes: PGM3-L (Hamer_G009038, A0A8J5N9V1)
  N-acetyl-alpha-D-glucosamine 1-phosphate = N-acetyl-D-glucosamine 6-phosphate [RHEA:23804]

Not placed at a step:
Other members. Genes: Gfpt2-L (Hamer_G010114, A0A8J5K6W8)
